Intra-Golgi and retrograde Golgi-to-ER traffic

Organism: Rattus norvegicus
Source: Reactome R-RNO-6811442

Inferred computationally, by protein orthology, from the curated human pathway; names of forms and residue numbers follow that pathway's proteins.

Parent pathway: Membrane Trafficking
Child pathways:
- Intra-Golgi traffic
- Retrograde transport at the Trans-Golgi-Network
- Golgi-to-ER retrograde transport

References, PMID: 19575639, 22013193, 12121415, 21421921, 25343031, 11756463, 21436057, 25233431, 24068461, 23839779, 16157178

Genes (sub-pathways included) (167): A0A0G2JTT4, A0A8I6A0T5, A0A8I6AIV4, Actr10, Actr1a, Agpat3, Akp3, Alpg, Alpi, Alpp, Arcn1, Arf1, Arf3, Arf4, Arf5, Arfgap1, Arfgap2, Arfgap3, Arfip2, Arfrp1, Arl1, B1WC01, B5DF86, Bet1l, Bicd1, Bicd2, Bnip1, Cenpe, Cog1, Cog2, Cog3, Cog4, Cog5, Cog6, Cog7, Copa, Copb1, Copb2, Cope, Copg1, Copg2, Copz1, Copz2, Cyth1, Cyth2, Cyth3, Cyth4, D3ZPE5, D4ADD8, Dctn1, Dctn2, Dctn4, Dync1h1, Dync1i1, Dync1i2, Dync1li1, Dync1li2, Dynll1, Dynll2, Galnt1, Galnt2, Gbf1, Gcc1, Gcc2, Golga1, Golga4, Gosr1, Gosr2, Igf2r, Kdelr1, Kdelr2, Kdelr3, Kif11, Kif12, Kif13b, Kif15, Kif16b, Kif18a, Kif18b, Kif19, Kif1a, Kif1b, Kif1c, Kif20b, Kif21a, Kif21b, Kif22, Kif23, Kif26a, Kif26b, Kif27, Kif28, Kif2a, Kif2b, Kif2c, Kif3a, Kif3b, Kif3c, Kif4a, Kif4b, Kif5a, Kif5b, Kif6, Kif9, Kifap3, Kifc1, Kifc2, Klc1, Klc2, Klc3, Klc4, M6pr, Napa, Napb, Napg, Nbas, Nsf, Pafah1b1, Pafah1b2, Pafah1b3, Pla2g4a, Pla2g6, Rab18, Rab1a, Rab1b, Rab33b, Rab36, Rab39a, Rab3gap1, Rab3gap2, Rab43, Rab6a, Rab6b, Rab9a, Rab9b, Rabepk, Racgap1, Rgp1, Rhobtb3, Ric1, Rint1, Scoc, Snap29, Stx16, Stx18, Stx5, Stx6, Sys1, Tgoln2, Tmed10, Tmed2, Tmed3, Tmed7, Tmed9, Tmf1, Trip11, Use1, Usp6nl, Vamp3, Vamp4, Vps45, Vps51, Vps52, Vps54, Vti1a, Ykt6, Zw10